Pathway: Propanoate metabolism - Duncaniella dubosii
KEGG pathway ddb00640
Organism: Duncaniella dubosii (Prokaryotes > Bacteria > Bacteroidota > Duncaniella)
Derived from the reference map by orthology, which does not show that the pathway is active here.
Class: Metabolism > Carbohydrate metabolism

Propanoyl-CoA metabolism, propanoyl-CoA => succinyl-CoA (module M00741, partly present)
1. Propanoyl-CoA => (S)-Methylmalonyl-CoA. Reaction R01859. No gene is listed for this step.
2. (S)-Methylmalonyl-CoA <=> (R)-Methylmalonyl-CoA. (R)-Methylmalonyl-CoA <=> (S)-Methylmalonyl-CoA (R02765, EC 5.1.99.1). Catalysed by methylmalonyl-CoA/ethylmalonyl-CoA epimerase: mce (E7747_08055).
3. (R)-Methylmalonyl-CoA <=> Succinyl-CoA (R00833, EC 5.4.99.2). Catalysed by methylmalonyl-CoA mutase: scpA (E7747_10295), mutA (E7747_10300).

Further reactions
* Propanoate <=> Propanoyl phosphate. ATP + Propanoate <=> ADP + Propanoyl phosphate (R01353, EC 2.7.2.1). Catalysed by acetate kinase: E7747_00170.
* Propane-1,2-diol <=> (S)-Lactaldehyde. Propane-1,2-diol + NAD+ <=> (S)-Lactaldehyde + NADH + H+ (R02257, EC 1.1.1.77). Catalysed by lactaldehyde reductase: fucO (E7747_00775).
